AMP biosynthesis via de novo pathway in Marine Group I thaumarchaeote SCGC AAA799-E16

Class: Purine metabolism. Proteins placed by automatic annotation (unreviewed entries).

Sub-pathway: AMP from IMP
Step 1 of 2: adenylosuccinate synthase (EC 6.3.4.4). Genes: purA (AAA799E16_00955, A0A081S5U3)
  IMP + L-aspartate + GTP = N(6)-(1,2-dicarboxyethyl)-AMP + GDP + phosphate + 2 H(+) [RHEA:15753]
Step 2 of 2: adenylosuccinate lyase (EC 4.3.2.2). Genes: purB (AAA799E16_01539, A0A081S4F0)
  N(6)-(1,2-dicarboxyethyl)-AMP = fumarate + AMP [RHEA:16853]
  (2S)-2-[5-amino-1-(5-phospho-beta-D-ribosyl)imidazole-4-carboxamido]succinate = 5-amino-1-(5-phospho-beta-D-ribosyl)imidazole-4-carboxamide + fumarate [RHEA:23920]
